Lysine biosynthesis - Saccharomyces eubayanus
KEGG pathway seub00300
Organism: Saccharomyces eubayanus (Eukaryotes > Fungi > Ascomycetes > Saccharomycetes)
Genes are placed on KEGG's reference pathway by orthology. The organism may not use every step.
Class: Metabolism > Amino acid metabolism

Lysine biosynthesis, AAA pathway, 2-oxoglutarate => 2-aminoadipate => lysine (module M00030, complete in this genome)
1. 2-Oxoglutarate + Acetyl-CoA => (R)-2-Hydroxybutane-1,2,4-tricarboxylate. Acetyl-CoA + H2O + 2-Oxoglutarate <=> (R)-2-Hydroxybutane-1,2,4-tricarboxylate + CoA (R00271, EC 2.3.3.14). Catalysed by homocitrate synthase: DI49_0897.
2. (R)-2-Hydroxybutane-1,2,4-tricarboxylate <=> (Z)-But-1-ene-1,2,4-tricarboxylate. (R)-2-Hydroxybutane-1,2,4-tricarboxylate <=> (Z)-But-1-ene-1,2,4-tricarboxylate + H2O (R03444, EC 4.2.1.-). Catalysed by homoaconitase: DI49_2832.
3. (Z)-But-1-ene-1,2,4-tricarboxylate <=> Homoisocitrate. Homoisocitrate <=> (Z)-But-1-ene-1,2,4-tricarboxylate + H2O (R04371, EC 4.2.1.36). Catalysed by homoaconitate hydratase: DI49_0416.
4. Homoisocitrate <=> 2-Oxoadipate. Homoisocitrate + NAD+ <=> 2-Oxoadipate + CO2 + NADH + H+ (R01934, EC 1.1.1.87). Catalysed by homoisocitrate dehydrogenase: DI49_2692.
5. 2-Oxoadipate <=> L-2-Aminoadipate. L-2-Aminoadipate + 2-Oxoglutarate <=> 2-Oxoadipate + L-Glutamate (R01939, EC 2.6.1.39). Catalysed by aromatic amino acid aminotransferase I / 2-aminoadipate transaminase: DI49_1777.
6. L-2-Aminoadipate => L-2-Aminoadipate adenylate. L-2-Aminoadipate + ATP <=> L-2-Aminoadipate adenylate + Diphosphate (R03098, EC 1.2.1.95). Catalysed by L-2-aminoadipate reductase: DI49_1147.
7. L-2-Aminoadipate adenylate => alpha-Aminoadipoyl-S-acyl enzyme. L-2-Aminoadipate adenylate + Holo-Lys2 <=> alpha-Aminoadipoyl-S-acyl enzyme + AMP (R04863, EC 1.2.1.95). Catalysed by L-2-aminoadipate reductase: DI49_1147.
8. alpha-Aminoadipoyl-S-acyl enzyme => L-2-Aminoadipate 6-semialdehyde. alpha-Aminoadipoyl-S-acyl enzyme + NADPH + H+ <=> L-2-Aminoadipate 6-semialdehyde + Holo-Lys2 + NADP+ (R04390, EC 1.2.1.95). Catalysed by L-2-aminoadipate reductase: DI49_1147.
9. L-2-Aminoadipate 6-semialdehyde <=> N6-(L-1,3-Dicarboxypropyl)-L-lysine. N6-(L-1,3-Dicarboxypropyl)-L-lysine + NADP+ + H2O <=> L-Glutamate + L-2-Aminoadipate 6-semialdehyde + NADPH + H+ (R02315, EC 1.5.1.10). Catalysed by saccharopine dehydrogenase (NADP+, L-glutamate forming): DI49_4783.
10. N6-(L-1,3-Dicarboxypropyl)-L-lysine <=> L-Lysine. N6-(L-1,3-Dicarboxypropyl)-L-lysine + NAD+ + H2O <=> L-Lysine + 2-Oxoglutarate + NADH + H+ (R00715, EC 1.5.1.7). Catalysed by saccharopine dehydrogenase (NAD+, L-lysine forming): DI49_2813.

Further reactions
  L-Aspartate => 4-Phospho-L-aspartate. ATP + L-Aspartate <=> ADP + 4-Phospho-L-aspartate (R00480, EC 2.7.2.4). Catalysed by aspartate kinase: DI49_1454.
  4-Phospho-L-aspartate => L-Aspartate 4-semialdehyde. L-Aspartate 4-semialdehyde + Orthophosphate + NADP+ <=> 4-Phospho-L-aspartate + NADPH + H+ (R02291, EC 1.2.1.11). Catalysed by aspartate-semialdehyde dehydrogenase: DI49_0346.
  L-Homoserine <=> L-Aspartate 4-semialdehyde. L-Homoserine + NAD+ <=> L-Aspartate 4-semialdehyde + NADH + H+ (R01773, EC 1.1.1.3). Catalysed by homoserine dehydrogenase: DI49_3148.
  L-Homoserine <=> L-Aspartate 4-semialdehyde. L-Homoserine + NADP+ <=> L-Aspartate 4-semialdehyde + NADPH + H+ (R01775, EC 1.1.1.3). Catalysed by homoserine dehydrogenase: DI49_3148.

Modules complete in this genome
  Lysine biosynthesis, AAA pathway, 2-oxoglutarate => 2-aminoadipate => lysine (M00030)
  Lysine biosynthesis, 2-oxoglutarate => 2-oxoadipate (M00433)
